Organism: Streptomyces alboflavus. Proteins placed by automatic annotation (unreviewed entries).

Sub-pathway: pyridoxine 5'-phosphate from D-erythrose 4-phosphate
Step 3 of 5: phosphoserine transaminase (EC 2.6.1.52). Genes: serC (SMD44_03766, A0A1Z1WD58)
  4-(phosphooxy)-L-threonine + 2-oxoglutarate = (R)-3-hydroxy-2-oxo-4-phosphooxybutanoate + L-glutamate [RHEA:16573]
  O-phospho-L-serine + 2-oxoglutarate = 3-phosphooxypyruvate + L-glutamate [RHEA:14329]

Pathway: pyridoxine 5'-phosphate biosynthesis (cofactor biosynthesis) in Streptomyces alboflavus.
